UDP-β-L-arabinose biosynthesis II (from β-L-arabinose)

Organism: Marchantia polymorpha
Source: MpolymorphaCyc enzyme list, placed on PMN pathways by enzyme name (computationally predicted pathway/genome database)

Reaction steps:
1. β-L-arabinopyranose + ATP => β-L-arabinose 1-phosphate + ADP + H+ (EC 2.7.1.46; L-ARABINOKINASE-RXN)
   enzyme: arabinose kinase, encoded by Mapoly0043s0024
2. H+ + β-L-arabinose 1-phosphate + UTP => UDP-β-L-arabinopyranose + diphosphate (EC 2.7.7.37; RXN-7401)
   no enzyme is linked to this step in the database

Genes (1): Mapoly0043s0024

Identifier: PWY-82
Synonyms: UDP-L-arabinose biosynthesis (salvage pathway)
Pathway class: UDP-sugar Biosynthesis
Evidence in the reference record: experimental
References: PMID 14426659, 10517829, 15326166

Summary (from the reference record of this pathway):
General Information: L-Arabinose, the 4-epimer of D-xylose, is a monosaccharide found primarily in plants. It is mainly present in cell wall polymers such as pectic (rhamnogalacturonan I, rhamnogalacturonan II) and hemicellulosic (xylan, xyloglucan) components, as well as in the glycosyl-moieties of proteins such as arabinogalactan proteins and extensions [PMID 10517829, 10640355]. Although little is known of the incorporation of arabinose into these polymers or the contribution of the arabinosyl-substituents to the functions of the wall polymers, it has been demonstrated that arabinose-containing polymers are derived from UDP-L-arabinose, the activated sugar used by arabinosyltransferases. The formation of UDP-L-arabinose occurs via two routes: a) a salvage pathway leading to the formation of UDP-L-arabinose from free arabinose (this pathway), and b) a de novo synthesis route involving the epimerisation of UDP-D-xylose by a UDP-D-xylose 4-epimerase (UDP-β-L-arabinose biosynthesis I (from UDP-α-D-xylose)). In plants, the primary role of the sugar salvage pathways is presumed to be in the recycling of sugars derived from the turnover of macromolecules such as polysaccharides, galactolipids and proteoglycans, which have sugar components. Key Notes on the Enzymes: Numerous bacterial, fungal, and mammalian sugar kinase genes have been isolated and have led to the identification of three evolutionarily distinct gene families: hexokinase, ribokinase and galactokinase families. In plants, few enzymes of the galactokinase have been described: both galactokinase and arabinokinase activities have been reported in cell-free preparations from seedlings of Phaseolus aureus [PMID 14426659, 165743]; additionally, the Arabidopsis thaliana ARA1 gene encoding an arabinose kinase (its activity was detected in crude extracts) has been cloned. The formation of UDP-L-arabinose at the end of the salvage pathway is achieved by a UDP-L-arabinose pyrophosphorylase. An enzyme with such activity has been purified from pea sprouts. This enzyme (USP for 'UDP-sugar pyrophosphorylase') was shown to have a broad range of monosaccharide substrates [PMID 15326166]. Important Note: In cell wall the majority of arabinose is in a furanose, not pyranose, configuration.
